Organism: Pan paniscus
Source: Rat Genome Database Pathway Ontology annotations
Evidence codes: ISO sequence orthology

Genes annotated directly (36):
- RBPJ (recombination signal binding protein for immunoglobulin kappa J region): ISO from PID; ISO PMID:15247148; ISO PMID:17761886
- LFNG (LFNG O-fucosylpeptide 3-beta-N-acetylglucosaminyltransferase): ISO PMID:12167404; ISO PMID:17761886
- NCSTN (nicastrin): ISO from PID; ISO PMID:12736250; ISO PMID:17761886
- NEURL1 (neuralized E3 ubiquitin protein ligase 1): ISO from PID; ISO PMID:14986688
- HEYL (hes related family bHLH transcription factor with YRPW motif like): ISO PMID:17586813
- NOTCH1 (notch receptor 1): ISO from PID; ISO PMID:11900468; ISO PMID:17761886
- NEURL2 (neuralized E3 ubiquitin protein ligase 2): ISO PMID:14986688
- HES5 (hes family bHLH transcription factor 5): ISO PMID:17586813
- HEY2 (hes related family bHLH transcription factor with YRPW motif 2): ISO PMID:11741889; ISO PMID:17586813
- PRNP (prion protein (Kanno blood group)): ISO PMID:39147880
- NOTCH3 (notch receptor 3): ISO from PID; ISO PMID:11971902; ISO PMID:15247148; 1 more
- RFNG (RFNG O-fucosylpeptide 3-beta-N-acetylglucosaminyltransferase): ISO PMID:11165380; ISO PMID:17761886
- MFNG (MFNG O-fucosylpeptide 3-beta-N-acetylglucosaminyltransferase): ISO PMID:17761886
- DLL4 (delta like canonical Notch ligand 4): ISO from PID; ISO PMID:17761886
- MAML2 (mastermind like transcriptional coactivator 2): ISO from PID; ISO PMID:17761886
- POFUT1 (protein O-fucosyltransferase 1): ISO PMID:17761886
- APH1A (aph-1A gamma-secretase subunit): ISO from PID; ISO PMID:17761886
- DLL1 (delta like canonical Notch ligand 1): ISO from PID; ISO PMID:14743446; ISO PMID:17761886
- HES7 (hes family bHLH transcription factor 7): ISO PMID:17586813
- NUMB (NUMB endocytic adaptor protein): ISO from PID; ISO PMID:12500307; ISO PMID:15492044
- HEY1 (hes related family bHLH transcription factor with YRPW motif 1): ISO PMID:11741889; ISO PMID:12548545; ISO PMID:17586813
- MAML3 (mastermind like transcriptional coactivator 3): ISO PMID:17761886
- NOTCH2 (notch receptor 2): ISO from PID; ISO PMID:17761886
- APH1B (aph-1B gamma-secretase subunit): ISO from PID; ISO PMID:17761886
- PSEN1 (presenilin 1): ISO from PID; ISO PMID:12736250; ISO PMID:14986688
- PSEN2 (presenilin 2): ISO PMID:17761886
- HES1 (hes family bHLH transcription factor 1): ISO PMID:17586813
- NOTCH4 (notch receptor 4): ISO from PID; ISO PMID:10964583; ISO PMID:17761886
- ADAM10 (ADAM metallopeptidase domain 10): ISO from PID; ISO PMID:12354787; ISO PMID:17761886
- JAG2 (jagged canonical Notch ligand 2): ISO from PID; ISO PMID:17761886
- PSENEN (presenilin enhancer, gamma-secretase subunit): ISO from PID; ISO PMID:17761886
- JAG1 (jagged canonical Notch ligand 1): ISO from PID; ISO PMID:15057910; ISO PMID:17761886
- MAML1 (mastermind like transcriptional coactivator 1): ISO from PID; ISO PMID:17761886
- ADAM17 (ADAM metallopeptidase domain 17): ISO PMID:17761886
- DLL3 (delta like canonical Notch ligand 3): ISO from PID; ISO PMID:14743446; ISO PMID:17761886
- MIB1 (MIB E3 ubiquitin protein ligase 1): ISO from PID; ISO PMID:12530964

Genes annotated directly: ISO from PID (38):
ADAM12, CBL, CCND1, CDKN1A, CNTN1, CNTN6, CTBP1, CUL1, DLK1, DNER, DNM1, DTX1, ENO1, EP300, EPS15, FBXW7, FURIN, GATA3, HDAC1, IL4, ITCH, KDM1A, LNX1, MARK2, MFAP2,
MFAP5, MYC, MYCBP, NCOR1, NCOR2, PTCRA, RAB11A, RBBP8, SKP1, SKP2, SPEN, SSPOP, YY1

Pathway: Notch signaling pathway
The Notch signaling pathway regulates processes involved in early embryonic development. It plays an important role in cell fate determination. Target genes of Notch have been implicated in angiogenesis, somitogenesis and gliogenesis. Deregulation of the Notch signaling pathway underlies a broad spectrum of diseases and clinical conditions.
Identifier: PW:0000204
Parent terms: is a cell-cell signaling pathway; is a signaling pathway pertinent to development; is a glycoprotein signaling pathway
Child terms with annotated genes: altered Notch signaling pathway (7)
